Organism: Brucella anthropi ATCC 49188. Proteins placed by automatic annotation (unreviewed entries).

Sub-pathway: N(2)-acetyl-L-ornithine from L-glutamate
Step 1 of 4: amino-acid N-acetyltransferase (EC 2.3.1.1); glutamate N-acetyltransferase (EC 2.3.1.35). Genes: argJ (Oant_1023, A6WXP0)
  L-glutamate + acetyl-CoA = N-acetyl-L-glutamate + CoA + H(+) [RHEA:24292]
  N(2)-acetyl-L-ornithine + L-glutamate = N-acetyl-L-glutamate + L-ornithine [RHEA:15349]
Step 4 of 4: acetylornithine transaminase (EC 2.6.1.11). Genes: argD (Oant_0394, A6WVX1)
  N(2)-acetyl-L-ornithine + 2-oxoglutarate = N-acetyl-L-glutamate 5-semialdehyde + L-glutamate [RHEA:18049]

Sub-pathway: carbamoyl phosphate from bicarbonate
Step 1 of 1: carbamoyl-phosphate synthase (glutamine-hydrolyzing) (EC 6.3.5.5); carbamoyl-phosphate synthase (ammonia) (EC 6.3.4.16). Genes: carB (Oant_1679, A6WZJ1)
  hydrogencarbonate + L-glutamine + 2 ATP + H2O = carbamoyl phosphate + L-glutamate + 2 ADP + phosphate + 2 H(+) [RHEA:18633]
  hydrogencarbonate + NH4(+) + 2 ATP = carbamoyl phosphate + 2 ADP + phosphate + 2 H(+) [RHEA:18029]

Sub-pathway: L-arginine from L-ornithine and carbamoyl phosphate
Step 1 of 3: ornithine carbamoyltransferase (EC 2.1.3.3). Genes: argF (Oant_0395, A6WVX2), argF (Oant_4647, A6X864)
  carbamoyl phosphate + L-ornithine = L-citrulline + phosphate + H(+) [RHEA:19513]
Step 3 of 3: argininosuccinate lyase (EC 4.3.2.1). Genes: argH (Oant_2482, A6X1U1)
  2-(N(omega)-L-arginino)succinate = fumarate + L-arginine [RHEA:24020]

Pathway: L-arginine biosynthesis (amino-acid biosynthesis) in Brucella anthropi ATCC 49188.
